Organism: Carpinus fangiana
Source: MapMan bin assignment (PLAZA 5.0)

Polypeptide (4):
Cfa004000, Cfa021287, Cfa003999, Cfa018510

Receptor (1):
Cfa020709

MapMan bin: Phytohormone action > signalling peptides > NCRP (non-cysteine-rich-peptide) category > CEP-peptide activity
Identifier: 11.10.1.3
Parent bin: Phytohormone action > signalling peptides > NCRP (non-cysteine-rich-peptide) category
Child terms with annotated genes: Phytohormone action > signalling peptides > NCRP (non-cysteine-rich-peptide) category > CEP-peptide activity > CEP-precursor polypeptide (4); Phytohormone action > signalling peptides > NCRP (non-cysteine-rich-peptide) category > CEP-peptide activity > CEP-peptide receptor (CEPR) (1)
